Cholesterol biosynthesis in Varanus komodoensis

Class: Steroid biosynthesis. Proteins placed by automatic annotation (unreviewed entries).

Member: Delta(14)-sterol reductase (EC 1.3.1.70). Genes: LBR (A0A8D2LKY2)
  4,4-dimethyl-5alpha-cholesta-8,24-dien-3beta-ol + NADP(+) = 4,4-dimethyl-5alpha-cholesta-8,14,24-trien-3beta-ol + NADPH + H(+) [RHEA:18561]
  4,4-dimethyl-8,14-cholestadien-3beta-ol + NADPH + H(+) = 4,4-dimethyl-5alpha-cholest-8-en-3beta-ol + NADP(+) [RHEA:46812]
  5alpha-cholest-8,14-dien-3beta-ol + NADPH + H(+) = 5alpha-cholest-8-en-3beta-ol + NADP(+) [RHEA:46456]
Member: diphosphomevalonate decarboxylase (EC 4.1.1.33). Genes: MVD (A0A8D2LFN3)
  (R)-5-diphosphomevalonate + ATP = isopentenyl diphosphate + ADP + CO2 + phosphate [RHEA:23732]
Member: 7-dehydrocholesterol reductase (EC 1.3.1.21). Genes: DHCR7 (A0A8D2LB21)
  cholesterol + NADP(+) = 7-dehydrocholesterol + NADPH + H(+) [RHEA:23984]
  7-dehydrodesmosterol + NADPH + H(+) = desmosterol + NADP(+) [RHEA:46740]
Member: Delta(14)-sterol reductase (EC 1.3.1.70). Genes: ENSVKKG00000001659.1 (A0A8D2J0K6)
  4,4-dimethyl-8,14-cholestadien-3beta-ol + NADPH + H(+) = 4,4-dimethyl-5alpha-cholest-8-en-3beta-ol + NADP(+) [RHEA:46812]
  4,4-dimethyl-5alpha-cholesta-8,24-dien-3beta-ol + NADP(+) = 4,4-dimethyl-5alpha-cholesta-8,14,24-trien-3beta-ol + NADPH + H(+) [RHEA:18561]
  5alpha-cholest-8,14-dien-3beta-ol + NADPH + H(+) = 5alpha-cholest-8-en-3beta-ol + NADP(+) [RHEA:46456]
